Organism: Petunia axillaris
Source: MapMan bin assignment (PLAZA 5.0)

Genes assigned to this bin (2):
- Peaxi162Scf00523g00530
- Peaxi162Scf02135g00022

MapMan bin: Protein modification > glycosylation > N-linked glycosylation > dolichol-phosphate-linked oligosaccharide precursor assembly > ALG13-ALG14 UDP-N-acetylglucosamine transferase heterodimer > catalytic component ALG13
Identifier: 18.1.1.4.2.1
Parent bin: Protein modification > glycosylation > N-linked glycosylation > dolichol-phosphate-linked oligosaccharide precursor assembly > ALG13-ALG14 UDP-N-acetylglucosamine transferase heterodimer
